Nitrate reduction (assimilation) in Exilibacterium tricleocarpae

Class: Nitrogen metabolism. Proteins placed by automatic annotation (unreviewed entries).

Other members. Genes: nirB (FKG94_04015, A0A545U5E5)
